Isoprenoid biosynthesis in Demequina sediminis NBRC 112286

Genome GCF_030296675.1 (Actinomycetota); 6 of 18 orthologous groups present.

- GpsA, Glycerol-3-phosphate dehydrogenase (COG0240; EC 1.1.1.94): QUE44_RS01465 (WP_286215482.1, 333 aa)
- Dxr, 1-deoxy-D-xylulose 5-phosphate reductoisomerase (COG0743; EC 1.1.1.267): QUE44_RS05885 (WP_286216411.1, 384 aa)
- IspA, Geranylgeranyl pyrophosphate synthase (COG0142; EC 2.5.1.10): QUE44_RS03065 (WP_286215797.1, 349 aa), QUE44_RS10345 (WP_286214440.1, 360 aa)
- IspD, 2-C-methyl-D-erythritol 4-phosphate cytidylyltransferase (COG1211; EC 2.7.7.60): QUE44_RS08470 (WP_286214090.1, 56 aa)
- IspE, 4-diphosphocytidyl-2-C-methyl-D-erythritol 2-phosphate synthase (COG1947; EC 2.7.1.148): QUE44_RS08155 (WP_286214020.1, 310 aa)
- IspG, 4-hydroxy-3-methylbut-2-enyl diphosphate synthase IspG/GcpE (COG0821; EC 1.17.7.1;EC 1.17.7.3): QUE44_RS05875 (WP_286216408.1, 384 aa)
Not found in this genome: GlpA (COG0578), DAK1 (COG2376), GldA (COG0371), PksG (COG3425), HMG1 (COG1257), ERG12 (COG1577), ERG8 (COG3890), MVD1 (COG3407), Idi (COG1443), LldD (COG1304), IspF (COG0245), IspH (COG0761)
